A KEGG organism pathway
Organism: Aspergillus niger (black aspergilli) (Eukaryotes > Fungi > Ascomycetes > Eurotiomycetes)
Derived from the reference map by orthology, which does not show that the pathway is active here.

## Interactions and regulation (reference wiring, genes placed by orthology)
* Key: -> activation, -| inhibition, => induced expression, =| repressed expression, --- binding, -+- dissociation, ..> indirect effect, -/- lost interaction, ... state change.
* An02g11590 [TTK] -> An08g06660 [MAD1] (phosphorylation)
* An08g06660 [MAD1] -+- the complex of An09g04120 [MAD2] + An01g12750 [CDC20]
* the complex of An09g04120 [MAD2] + An01g12750 [CDC20] -> the complex of An09g04120 [MAD2] + An01g12750 [CDC20] + An11g00480 [BUB3]
* the complex of An09g04120 [MAD2] + An01g12750 [CDC20] + An11g00480 [BUB3] -| the complex of An11g10660 [APC1] group (An11g10660 [APC1], An11g05240 [APC2], An12g03970 [APC3], An01g14050 [APC4], An11g10210 [APC5], An02g10180 [APC6], An02g10360 [APC8], An01g14120 [APC10]) + An01g12750 [CDC20]
* the complex of An11g10660 [APC1] group + An01g12750 [CDC20] -| An02g11920 [CDH1] (ubiquitination)
* An01g08170 [HRAD1] --- An03g06930 [HRAD17]
* the complex of An08g05870 [CUL1]/An17g02100 [RBX1] + An02g04130 [CDC4]/An08g10450 [CDC4] -| An13g00860 [CDC6] (ubiquitination)
* An13g00860 [CDC6] --- An08g02810 [ORC1] group (An08g02810 [ORC1], An03g04320 [ORC2], An16g08850 [ORC3], An02g03140 [ORC4], An01g05690 [ORC5], An11g00790 [ORC6])
* An08g02810 [ORC1] group --- An02g10260 [MCM5] group (An02g10260 [MCM5], An16g04890 [MCM7], An12g04720 [MCM4], An09g04640 [MCM2], An01g02720 [MCM3], An14g03710 [MCM6])
* the complex of An11g02000 [BUB1] + An11g00480 [BUB3] -> An01g12750 [CDC20] (phosphorylation)
* An11g00480 [BUB3] -> the complex of An09g04120 [MAD2] + An01g12750 [CDC20] + An11g00480 [BUB3]
* An07g05630 [MRC1] -> An07g04870 [RAD53]/An11g05110 [RAD53]
* An07g04870 [RAD53]/An11g05110 [RAD53] -> An13g00100 [CHEK2] (phosphorylation)
* An13g00100 [CHEK2] -| An17g01720 [RFX1_2_3]; An15g00140 [TUP1]
* An11g02960 [CDC28] ..> the complex of An01g05450 [PHO85]/An09g06530 [PHO85]/An11g03100 [PHO85] + An01g03330 [PCL1]
* An11g02960 [CDC28] -> An13g00860 [CDC6] (phosphorylation)
* An11g01890 [MIH1] -> An11g02960 [CDC28] (dephosphorylation)
* An16g09270 [CKS1] --- An11g02960 [CDC28]
* An07g03090 [ESP1] -| the complex of An02g04840 [SMC3] + An02g11900 [SMC1] + An02g14460 [SCC1] + An15g06430 [STAG1_2]
* An01g05090 [BUB2] -| An11g01310 [TEM1]
* An04g00230 [PHO81] -| An01g05450 [PHO85]/An09g06530 [PHO85]/An11g03100 [PHO85]
* An04g00230 [PHO81] is linked to Orthophosphate (relation type not given)
* An01g13540 [CDC45] --- An02g10260 [MCM5] group
* the complex of An11g06950 [DBF4] + An11g11100 [CDC7] -> An02g10260 [MCM5] group (phosphorylation)
* the complex of An08g05870 [CUL1]/An17g02100 [RBX1] + An02g04800 [MET30] -| An05g00280 [SWE1] (ubiquitination)
* An05g00280 [SWE1] -| the complex of An11g02960 [CDC28] + An01g07420 [CLB2] (phosphorylation)
* the complex of An11g02960 [CDC28] + An01g07420 [CLB2] -| An02g07000 [SWI5] (phosphorylation)
* An02g07000 [SWI5] => An01g05450 [PHO85]/An09g06530 [PHO85]/An11g03100 [PHO85]
* An18g03130 [PRMT5] -| An05g00280 [SWE1] (phosphorylation)
* the complex of An11g10660 [APC1] group + An02g11920 [CDH1] -| An01g07420 [CLB2] (ubiquitination)
* the complex of An12g07710 [DBF2] + An02g04510 [MOB1] -> An02g08140 [CDC14] (phosphorylation)
* An02g08140 [CDC14] -> An02g11920 [CDH1]; An02g07000 [SWI5] (dephosphorylation)

## Genes
* An01g02720: uncharacterized protein [K02541; EC 5.6.2.3]
* An01g03330: PHO85 cyclin-1 [K06656]
* An01g05090: cell cycle arrest protein BUB2 [K02179]
* An01g05450: negative regulator of the PHO system [K06655; EC 2.7.11.22]
* An01g05690: origin recognition complex subunit 5 [K02607]
* An01g07420: G2/mitotic-specific cyclin 2 [K23469]
* An01g08170: uncharacterized protein [K02830; EC 3.1.11.2]
* An01g12750: uncharacterized protein [K03363]
* An01g13540: cell division control protein 45 [K06628]
* An01g14050: uncharacterized protein [K03351]
* An01g14120: uncharacterized protein [K03357]
* An02g03010: uncharacterized protein [K06674]
* An02g03140: origin recognition complex subunit 4 [K02606]
* An02g04130: F-box and WD-40 domain protein CDC4 [K03361]
* An02g04510: MOB kinase activator 1 [K06685]
* An02g04800: F-box and WD-40 domain protein MET30 [K10259]
* An02g04840: uncharacterized protein [K06669]
* An02g07000: regulatory protein SWI5 [K09202]
* An02g08140: cell division cycle 14 [K06639; EC 3.1.3.16, 3.1.3.48]
* An02g10180: uncharacterized protein [K03353]
* An02g10260: uncharacterized protein [K02209; EC 5.6.2.3]
* An02g10360: uncharacterized protein [K03355]
* An02g10760: uncharacterized protein [K06678]
* An02g11590: uncharacterized protein [K08866; EC 2.7.12.1]
* An02g11900: uncharacterized protein [K06636]
* An02g11920: cell division cycle 20-like protein 1, cofactor of APC complex [K03364]
* An02g14460: uncharacterized protein [K06670]
* An03g04320: uncharacterized protein [K02604]
* An03g04960: dual specificity tyrosine-phosphorylation-regulated kinase 2/3/4 [K18669; EC 2.7.12.1]
* An03g06930: uncharacterized protein [K06662]
* An04g00230: CDK inhibitor PHO81 [K06653]
* An05g00280: uncharacterized protein [K03114; EC 2.7.11.1]
* An07g03090: uncharacterized protein [K02365; EC 3.4.22.49]
* An07g04870: uncharacterized protein [K02831; EC 2.7.11.-]
* An07g05630: uncharacterized protein [K11272]
* An07g06730: uncharacterized protein [K06675]
* An08g02810: uncharacterized protein [K02603]
* An08g05870: cullin 1 [K03347]
* An08g06660: uncharacterized protein [K06679]
* An08g10320: uncharacterized protein [K02216; EC 2.7.11.1]
* An08g10450: F-box and WD-40 domain protein CDC4 [K03361]
* An08g10670: uncharacterized protein [K04371; EC 2.7.11.24]
* An09g04120: uncharacterized protein [K02537]
* An09g04640: uncharacterized protein [K02540; EC 5.6.2.3]
* An09g06530: negative regulator of the PHO system [K06655; EC 2.7.11.22]
* An11g00420: uncharacterized protein [K04382; EC 3.1.3.16]
* An11g00480: uncharacterized protein [K02180]
* An11g00790: origin recognition complex subunit 6 [K02608]
* An11g01310: Gtp-binding protein of the ras superfamily involved in termination of M-phase [K06682]
* An11g01890: uncharacterized protein [K02555; EC 3.1.3.48]
* An11g02000: uncharacterized protein [K02178; EC 2.7.11.1]
* An11g02960: cyclin-dependent kinase [K04563; EC 2.7.11.22]
* An11g03100: negative regulator of the PHO system [K06655; EC 2.7.11.22]
* An11g05110: uncharacterized protein [K02831; EC 2.7.11.-]
* An11g05240: uncharacterized protein [K03349]
* An11g06950: regulatory subunit for Cdc7p protein kinase [K02309]
* An11g09360: uncharacterized protein [K06672]
* An11g10210: uncharacterized protein [K03352]
* An11g10660: uncharacterized protein [K03348]
* An11g11100: cell division control protein 7 [K02214; EC 2.7.11.1]
* An11g11110: uncharacterized protein [K06677]
* An12g02970: uncharacterized protein [K04382; EC 3.1.3.16]
* An12g03970: uncharacterized protein [K03350]
* An12g04720: DNA replication licensing factor MCM4 [K02212; EC 5.6.2.3]
* An12g07710: cell cycle protein kinase DBF2 [K06684; EC 2.7.11.-]
* An12g08730: pheromone receptor transcription factor [K12412]
* An13g00100: uncharacterized protein [K06641; EC 2.7.11.1]
* An13g00310: uncharacterized protein [K06676]
* An13g00860: cell division control protein 6 [K02213]
* An14g03710: DNA replication licensing factor MCM6 [K02542; EC 5.6.2.3]
* An15g00140: general transcriptional corepressor TUP1 [K06666]
* An15g06430: uncharacterized protein [K06671]
* An16g04890: DNA replication licensing factor MCM7 [K02210; EC 5.6.2.3]
* An16g07130: uncharacterized protein [K04354]
* An16g08850: uncharacterized protein [K02605]
* An16g09270: cyclin-dependent kinase regulatory subunit CKS1 [K02219]
* An17g01720: regulatory factor X 1/2/3 [K09173]
* An17g02100: uncharacterized protein [K03868; EC 2.3.2.32]
* An18g03130: uncharacterized protein [K02516; EC 2.1.1.320]
* An18g03290: uncharacterized protein [K03456]
* An18g03790: F-box and leucine-rich repeat protein GRR1 [K03360]

## Compounds on the reference map, across all species
Orthophosphate; 3',5'-Cyclic AMP

Name of this pathway: Cell cycle - yeast - Aspergillus niger (black aspergilli)
KEGG pathway ang04111
Class: Cellular Processes > Cell growth and death

Mitotic cell cycle progression is accomplished through a reproducible sequence of events, DNA replication (S phase) and mitosis (M phase) separated temporally by gaps (G1 and G2 phases). G1, S, and G2 phases are collectively known as interphase. In yeast Cdc28 is the catalytic subunit of the cyclin-dependent kinase (CDK). At G1 phase Cdc28 associates with G1-cyclins Cln1 to Cln3, while B-type cyclins Clb1 to Clb6 regulate Cdc28 during S, G2, and M phases. Cln3/Cdc28 activity is required for cells to pass through 'start', the commitment point in G1. When Cln3/Cdc28 accumulates more than a certain threshold, SBF (Swi4/Swi6) and MBF (Mbp1/Swi6) are activated, promoting transcription of Cln1, Cln2, and other genes required for S-phase progression. Cln1 and Cln2 interacting with Cdc28 promote activation of B-type cyclin associated CDK, which drives DNA replication and entry into mitosis. Specifically, Cdc28 association with Clb2 and Clb1 promotes entry into mitosis. Cells suffering from DNA damage, spindle misorientation, or spindle assembly defect do not undergo the metaphase-anaphase transition for chromosome segregation and fail to exit from mitosis. The spindle assembly checkpoint activates Mad2, which in turn prevents chromosome segregation by inhibiting degradation of the securin Pds1. Moreover, Pds1 is phosphorylated and stabilized in response to DNA damage in a Chk1-dependent manner. The spindle checkpoint is also involved in the Cdc14 release from the nucleolus. Cdc14 dephosphorylates Swi5, Sic1, and Cdh1, leading to inhibition of Cdc28 and degradation of cyclin required for mitotic exit.

## Related pathways
* Ubiquitin mediated proteolysis
